One subsystem of Path2Models BMID000000140497, a genome-scale metabolic model of Krokinobacter sp. (strain 4H-3-7-5): 2 reactions and 5 genes.
The model assigns no subsystems; reactions are grouped by the KEGG pathway of their KEGG reaction, so a group may be only a fragment of its pathway. Arrows are two-way because the pipeline did not curate directions.

1. L-tyrosine:2-oxoglutarate aminotransferase, EC 2.6.1.1, 2.6.1.5, 2.6.1.57, 2.6.1.9
   2-oxoglutarate + L-tyrosine zwitterion <-> 3-(4-hydroxyphenyl)pyruvate + L-glutamate  (intracellular)
   Genes: Krodi_1786 or Krodi_1869 or Krodi_2558

2. Prephenate:NAD+ oxidoreductase(decarboxylating), EC 1.3.1.12, 1.3.1.43, 1.3.1.52
   prephenate + NAD(+) <-> NADH(2-) + CO(2) + 3-(4-hydroxyphenyl)pyruvate  (intracellular)
   Genes: Krodi_0505 or MetaCyc_GHAF_513_MONOMER

Subsystem: Novobiocin biosynthesis